Entner-Doudoroff pathway in Photobacterium indicum

Class: Carbohydrate metabolism. Proteins placed by automatic annotation (unreviewed entries).

Member: phosphogluconate dehydratase (EC 4.2.1.12). Genes: edd (C9J47_02250, A0A2T3LDK8)
  6-phospho-D-gluconate = 2-dehydro-3-deoxy-6-phospho-D-gluconate + H2O [RHEA:17277]
